Nitrogen metabolism - Tepidiforma flava
KEGG pathway tfla00910
Organism: Tepidiforma flava (Prokaryotes > Bacteria > Chloroflexota > Tepidiforma)
The steps and any description are KEGG's general ones. This genome's genes are matched to them by orthology.
Class: Metabolism > Energy metabolism

The biological process of the nitrogen cycle is a complex interplay among many microorganisms catalyzing different reactions, where nitrogen is found in various oxidation states ranging from +5 in nitrate to -3 in ammonia. The core nitrogen cycle involves four reduction pathways and two oxidation pathways. Nitrogen fixation is the process of reducing atmospheric molecular nitrogen to ammonia, a biologically useful reduced form incorporated into amino acids and other vital compounds. The ability of fixing atmospheric nitrogen by the nitrogenase enzyme complex is present in restricted prokaryotes (diazotrophs). The other reduction pathways are assimilatory nitrate reduction and dissimilatory nitrate reduction both for conversion to ammonia, and denitrification. Denitrification is a respiration in which nitrate or nitrite is reduced as a terminal electron acceptor under low oxygen or anoxic conditions, producing gaseous nitrogen compounds (N2, NO and N2O) to the atmosphere. The two oxidation pathways are nitrification and anaerobic ammonium oxidation (anammox). Nitrification is the oxidation of ammonia (NH3) with oxygen into nitrite followed by the oxidation of nitrite into nitrate. The first step is performed by ammonia-oxidizing microorganisms (e.g., Nitrosomonas and Nitrosococcus) and the second step by nitrite-oxidizing microorganisms (e.g., Nitrobacter). Anammox is a biochemical process of oxidizing ammonium (NH4+) into dinitrogen gas (N2) using nitrite as an electron acceptor. It occurs in the anammoxosome, a membrane bound compartment inside the cytoplasm, of anammox bacteria (e.g., Planctomycetes).

Reactions
* Nitrite => Ammonia. Ammonia + 2 H2O + 6 Oxidized ferredoxin <=> Nitrite + 6 Reduced ferredoxin + 6 H+ (R00790, EC 1.7.7.1). Catalysed by ferredoxin-nitrite reductase: O0235_13810.
* Ammonia => L-Glutamine. ATP + L-Glutamate + Ammonia <=> ADP + Orthophosphate + L-Glutamine (R00253, EC 6.3.1.2). Catalysed by glutamine synthetase: O0235_04985, glnA (O0235_05825).
* L-Glutamine => L-Glutamate. 2 L-Glutamate + 2 Oxidized ferredoxin <=> L-Glutamine + 2-Oxoglutarate + 2 Reduced ferredoxin + 2 H+ (R00021, EC 1.4.7.1). Catalysed by glutamate synthase (ferredoxin): gltB (O0235_14170).
* L-Glutamate <=> Ammonia. L-Glutamate + NAD+ + H2O <=> 2-Oxoglutarate + Ammonia + NADH + H+ (R00243, EC 1.4.1.3). Catalysed by glutamate dehydrogenase (NAD(P)+): O0235_03655.
* L-Glutamate <=> Ammonia. L-Glutamate + NADP+ + H2O <=> 2-Oxoglutarate + Ammonia + NADPH + H+ (R00248, EC 1.4.1.13, 1.4.1.3). Catalysed by glutamate dehydrogenase (NAD(P)+): O0235_03655; glutamate synthase (NADPH) small chain: gltA (O0235_11400), O0235_14165.
* L-Glutamine => L-Glutamate. 2 L-Glutamate + NADP+ <=> L-Glutamine + 2-Oxoglutarate + NADPH + H+ (R00114, EC 1.4.1.13). Catalysed by glutamate synthase (NADPH) small chain: gltA, O0235_14165.
* 2-Nitropropane => Nitrite. Ethylnitronate + Oxygen + Reduced FMN <=> Acetaldehyde + Nitrite + FMN + H2O (R00025, EC 1.13.12.16). Catalysed by nitronate monooxygenase: O0235_14890.

Compounds on the reference map, across all species
Oxygen; CO2; Ammonia; L-Glutamate; Formate; L-Glutamine; Nitrite; Carbamoyl phosphate; Hydroxylamine; Nitrate; HCO3-; Formamide; Nitric oxide; Nitrogen; Nitrile; Nitrous oxide; Cyanate; Carbamate; Hydrazine; Nitroalkane

Related pathways
* Arginine biosynthesis; Alanine, aspartate and glutamate metabolism; Cyanoamino acid metabolism; Glyoxylate and dicarboxylate metabolism; Methane metabolism; Other carbon fixation pathways
